EMBL GEMs Sporosarcina koreensis Q1: Glycine and Serine Metabolism
Organism: Sporosarcina koreensis Q1
9 reactions and 13 genes.
The model file names no subsystems; reactions are grouped by the subsystem or pathway that their identifiers have in BiGG, VMH, KEGG or MetaCyc, so a group may be only a fragment of its pathway.

1. Alanine glyoxylate aminotransferase  irreversible (AGTi), EC 2.6.1.44
   L-Alanine + Glyoxylate <-> Glycine + Pyruvate  (cytosol)
   Genes: WP_060206224.1

2. Glycine hydroxymethyltransferase, reversible (GHMT2r), EC 2.1.2.1
   L-Serine + 5,6,7,8-Tetrahydrofolate <-> Glycine + H2O + 5,10-Methylenetetrahydrofolate  (cytosol)
   Genes: WP_060206727.1 or WP_060209503.1

3. Glycine C-acetyltransferase (GLYAT), EC 2.3.1.37
   Acetyl-CoA + Glycine <-> L-2-Amino-3-oxobutanoate + CoA  (cytosol)
   Genes: WP_060207010.1

4. Glycerate kinase (GLYCK2), EC 2.7.1.31
   ATP + (R)-Glycerate -> D-Glycerate 2-phosphate + ADP + H+  (cytosol)
   Genes: WP_060207536.1

5. Phosphoglycerate dehydrogenase (PGCD), EC 1.1.1.95
   3-Phospho-D-glycerate + NAD+ -> 3-Phosphohydroxypyruvate + H+ + NADH  (cytosol)
   Genes: WP_060206222.1

6. Phosphoserine transaminase (PSERT), EC 2.6.1.52
   3-Phosphohydroxypyruvate + L-Glutamate -> 2-Oxoglutarate + O-Phospho-L-serine  (cytosol)

7. Phosphoserine phosphatase (L-serine) (PSP_L), EC 3.1.3.3
   H2O + O-Phospho-L-serine -> Phosphate + L-Serine  (cytosol)
   Genes: WP_060205936.1 or WP_060206261.1

8. L-serine deaminase (SERD_L), EC 4.3.1.19
   L-Serine -> Ammonium + Pyruvate  (cytosol)
   Genes: WP_060203988.1 or WP_060206304.1 or (WP_060209041.1 and WP_060209043.1)

9. D-serine deaminase (SERD_D), EC 4.3.1.18
   D-Serine -> Ammonium + Pyruvate  (cytosol)
   Genes: WP_060204656.1

Genes: WP_060206224.1, WP_060206727.1, WP_060209503.1, WP_060207010.1, WP_060207536.1, WP_060206222.1, WP_060205936.1, WP_060206261.1, WP_060204656.1, WP_060203988.1, WP_060206304.1, WP_060209041.1, WP_060209043.1